Organism: Marchantia polymorpha
Source: MapMan bin assignment (PLAZA 5.0)

Genes assigned to this bin (3):
- Mapoly0029s0099
- Mapoly0002s0070
- Mapoly0013s0006

MapMan bin: Chromatin organisation > DNA methylation > RNA-directed DNA methylation (RdDM) pathway > auxiliary factor (MORC)
Identifier: 12.5.1.2
Parent bin: Chromatin organisation > DNA methylation > RNA-directed DNA methylation (RdDM) pathway
